A KEGG organism pathway
Organism: Subtercola sp. PAMC28395 (Prokaryotes > Bacteria > Actinomycetota > Subtercola)
Genes are placed on KEGG's reference pathway by orthology. The organism may not use every step.

Genes:
KPL76_02565: tRNA-Met [K14230]
KPL76_12155: tRNA-Ile [K14230]
KPL76_13405: tRNA-Met [K14230]
dnaK (KPL76_05085): molecular chaperone DnaK [K04043]
groL (KPL76_00190): chaperonin GroEL [K04077; EC 5.6.1.7]

Name of this pathway: Integrated stress response (ISR) signaling pathway - Subtercola sp. PAMC28395
KEGG pathway subt04156
Class: Cellular Processes > Cell growth and death
